D-alanine biosynthesis in Paenimyroides tangerinum

Class: Amino-acid biosynthesis. Proteins placed by automatic annotation (unreviewed entries).

Sub-pathway: D-alanine from L-alanine
Step 1 of 1: alanine racemase (EC 5.1.1.1). Genes: EG240_01350 (A0A3P3WHC6)
  L-alanine = D-alanine [RHEA:20249]
